Organism: Aspergillus ibericus CBS 121593. Proteins placed by automatic annotation (unreviewed entries).

Sub-pathway: dimethylallyl diphosphate from isopentenyl diphosphate
Step 1 of 1: isopentenyl-diphosphate Delta-isomerase (EC 5.3.3.2). Genes: BO80DRAFT_190972 (A0A395GQB2)
  isopentenyl diphosphate = dimethylallyl diphosphate [RHEA:23284]

Pathway: dimethylallyl diphosphate biosynthesis (isoprenoid biosynthesis) in Aspergillus ibericus CBS 121593.
